Amino acid metabolism

Organism: Pinus taeda
Source: Plant Reactome R-PTA-2744343; GO: amino acid metabolic process (GO:0006520)

Inferred computationally, by protein orthology, from the curated rice pathway; names of forms and residue numbers follow that pathway's proteins.

Part of: Metabolism and regulation
Sub-pathways:
- Citrulline-nitric oxide cycle
- Methionine salvage pathway
- S-adenosyl-L-methionine cycle
- S-methylmethionine cycle
- Amino acid biosynthesis
- Amino acid catabolism

Genes (sub-pathways included) (343): PITA_000000111-RA, PITA_000000113-RA, PITA_000000114-RA, PITA_000000584-RA, PITA_000000595-RA, PITA_000000886-RA, PITA_000001119-RA, PITA_000001674-RA, PITA_000001789-RA, PITA_000002750-RA, PITA_000002968-RA, PITA_000003034-RA, PITA_000003179-RA, PITA_000003182-RA, PITA_000003273-RA, PITA_000003292-RA, PITA_000003298-RA, PITA_000003299-RA, PITA_000003641-RA, PITA_000003759-RA, PITA_000003782-RA, PITA_000003787-RA, PITA_000003835-RA, PITA_000003837-RA, PITA_000004088-RA, PITA_000004182-RA, PITA_000004183-RA, PITA_000004184-RA, PITA_000004191-RA, PITA_000004192-RA, PITA_000004308-RA, PITA_000004638-RA, PITA_000004761-RA, PITA_000004853-RA, PITA_000005200-RA, PITA_000005314-RA, PITA_000005335-RA, PITA_000005351-RA, PITA_000005554-RA, PITA_000005776-RA, PITA_000005919-RA, PITA_000006770-RA, PITA_000007830-RA, PITA_000007916-RA, PITA_000007989-RA, PITA_000007990-RA, PITA_000008100-RA, PITA_000008340-RA, PITA_000008345-RA, PITA_000008358-RA, PITA_000008414-RA, PITA_000008416-RA, PITA_000008418-RA, PITA_000009025-RA, PITA_000009028-RA, PITA_000009067-RA, PITA_000009068-RA, PITA_000009075-RA, PITA_000009128-RA, PITA_000009129-RA, PITA_000009787-RA, PITA_000010135-RA, PITA_000010352-RA, PITA_000011245-RA, PITA_000011491-RA, PITA_000011500-RA, PITA_000011965-RA, PITA_000012772-RA, PITA_000012856-RA, PITA_000013063-RA, PITA_000013086-RA, PITA_000013201-RA, PITA_000013330-RA, PITA_000013525-RA, PITA_000013737-RA, PITA_000013764-RA, PITA_000013765-RA, PITA_000013792-RA, PITA_000013953-RA, PITA_000014062-RA, PITA_000014777-RA, PITA_000015023-RA, PITA_000015093-RA, PITA_000015427-RA, PITA_000015540-RA, PITA_000015672-RA, PITA_000016386-RA, PITA_000016474-RA, PITA_000016663-RA, PITA_000017050-RA, PITA_000017363-RA, PITA_000017387-RA, PITA_000017681-RA, PITA_000017720-RA, PITA_000017722-RA, PITA_000017731-RA, PITA_000017767-RA, PITA_000017804-RA, PITA_000017812-RA, PITA_000017955-RA, PITA_000018069-RA, PITA_000018210-RA, PITA_000018331-RA, PITA_000018482-RA, PITA_000018590-RA, PITA_000019274-RA, PITA_000019511-RA, PITA_000019574-RA, PITA_000019712-RA, PITA_000019789-RA, PITA_000019790-RA, PITA_000019953-RA, PITA_000019954-RA, PITA_000020381-RA, PITA_000020386-RA, PITA_000020415-RA, PITA_000020417-RA, PITA_000020461-RA, PITA_000020844-RA, PITA_000020846-RA, PITA_000020992-RA, PITA_000021292-RA, PITA_000021992-RA, PITA_000022020-RA, PITA_000022525-RA, PITA_000022751-RA, PITA_000022940-RA, PITA_000023290-RA, PITA_000023533-RA, PITA_000023660-RA, PITA_000024916-RA, PITA_000024997-RA, PITA_000025563-RA, PITA_000025726-RA, PITA_000025916-RA, PITA_000026332-RA, PITA_000026360-RA, PITA_000026419-RA, PITA_000026517-RA, PITA_000026519-RA, PITA_000027950-RA, PITA_000027985-RA, PITA_000027986-RA, PITA_000028013-RA, PITA_000028190-RA, PITA_000028706-RA, PITA_000028737-RA, PITA_000029245-RA, PITA_000029306-RA, PITA_000029684-RA, PITA_000029781-RA, PITA_000030011-RA, PITA_000030258-RA, PITA_000030870-RA, PITA_000030871-RA, PITA_000031406-RA, PITA_000031407-RA, PITA_000032268-RA, PITA_000032720-RA, PITA_000033228-RA, PITA_000033229-RA, PITA_000033332-RA, PITA_000034497-RA, PITA_000034499-RA, PITA_000034896-RA, PITA_000035161-RA, PITA_000035227-RA, PITA_000035276-RA, PITA_000035474-RA, PITA_000035917-RA, PITA_000035978-RA, PITA_000036913-RA, PITA_000036937-RA, PITA_000036949-RA, PITA_000037048-RA, PITA_000037049-RA, PITA_000037050-RA, PITA_000037051-RA, PITA_000037147-RA, PITA_000038829-RA, PITA_000039007-RA, PITA_000039053-RA, PITA_000039322-RA, PITA_000039398-RA, PITA_000039728-RA, PITA_000039769-RA, PITA_000040676-RA, PITA_000040786-RA, PITA_000041261-RA, PITA_000041352-RA, PITA_000041435-RA, PITA_000041511-RA, PITA_000041623-RA, PITA_000041975-RA, PITA_000042597-RA, PITA_000043338-RA, PITA_000044252-RA, PITA_000044253-RA, PITA_000044724-RA, PITA_000044936-RA, PITA_000044982-RA, PITA_000045591-RA, PITA_000045672-RA, PITA_000046592-RA, PITA_000046713-RA, PITA_000046750-RA, PITA_000047435-RA, PITA_000047466-RA, PITA_000047621-RA, PITA_000047841-RA, PITA_000047846-RA, PITA_000047942-RA, PITA_000048690-RA, PITA_000048869-RA, PITA_000048905-RA, PITA_000049474-RA, PITA_000050688-RA, PITA_000052158-RA, PITA_000052194-RA, PITA_000053449-RA, PITA_000053499-RA, PITA_000053943-RA, PITA_000054891-RA, PITA_000054892-RA, PITA_000055108-RA, PITA_000055309-RA, PITA_000055310-RA, PITA_000055785-RA, PITA_000055849-RA, PITA_000056027-RA, PITA_000056110-RA, PITA_000056763-RA, PITA_000057580-RA, PITA_000057848-RA, PITA_000058741-RA, PITA_000058882-RA, PITA_000059163-RA, PITA_000059574-RA, PITA_000059599-RA, PITA_000059654-RA, PITA_000059717-RA, PITA_000060039-RA, PITA_000060056-RA, PITA_000060057-RA, PITA_000060688-RA, PITA_000060911-RA, PITA_000061005-RA, PITA_000061169-RA, PITA_000061234-RA, PITA_000061249-RA, PITA_000061684-RA, PITA_000061871-RA, PITA_000061899-RA, PITA_000062554-RA, PITA_000062635-RA, PITA_000062691-RA, PITA_000063326-RA, PITA_000063797-RA, PITA_000063923-RA, PITA_000064454-RA, PITA_000064865-RA, PITA_000065339-RA, PITA_000065698-RA, PITA_000065922-RA, PITA_000066967-RA, PITA_000067230-RA, PITA_000067482-RA, PITA_000067825-RA, PITA_000068204-RA, PITA_000068288-RA, PITA_000068335-RA, PITA_000068766-RA, PITA_000069529-RA, PITA_000069612-RA, PITA_000069899-RA, PITA_000070094-RA, PITA_000070498-RA, PITA_000070588-RA, PITA_000071027-RA, PITA_000071365-RA, PITA_000072635-RA, PITA_000073085-RA, PITA_000073451-RA, PITA_000074019-RA, PITA_000074505-RA, PITA_000074655-RA, PITA_000075349-RA, PITA_000075568-RA, PITA_000076086-RA, PITA_000076778-RA, PITA_000076842-RA, PITA_000077007-RA, PITA_000077657-RA, PITA_000078301-RA, PITA_000078354-RA, PITA_000078677-RA, PITA_000078908-RA, PITA_000079340-RA, PITA_000079454-RA, PITA_000079946-RA, PITA_000080838-RA, PITA_000081078-RA, PITA_000081095-RA, PITA_000081237-RA, PITA_000081935-RA, PITA_000083159-RA, PITA_000084205-RA, PITA_000084286-RA, PITA_000084566-RA, PITA_000085517-RA, PITA_000085661-RA, PITA_000085869-RA, PITA_000087644-RA, PITA_000087673-RA, PITA_000087686-RA, PITA_000088378-RA, PITA_000088963-RA, PITA_000089118-RA, PITA_000089483-RA, PITA_000089693-RA, PITA_000090613-RA, PITA_000091629-RA, PITA_000091913-RA, PITA_000091967-RA, PITA_000092504-RA, PITA_000092813-RA, PITA_000092901-RA, PITA_000092964-RA, PITA_000093007-RA, PITA_000093336-RA, PITA_000093447-RA, PITA_000093791-RA, PITA_000093818-RA, PITA_000095004-RA, PITA_000095051-RA, PITA_000095304-RA, PITA_000095331-RA, PITA_000095333-RA, PITA_000095346-RA, PITA_000095542-RA, PITA_000095587-RA, PITA_000095986-RA, PITA_000096218-RA